A KEGG organism pathway
Organism: Leptospira mgodei (Prokaryotes > Bacteria > Spirochaetota > Leptospira)
Genes are placed on KEGG's reference pathway by orthology. The organism may not use every step.
Only part of this genome's gene assignments is listed here.

Reactions
* 5-Amino-6-(1-D-ribitylamino)uracil + L-3,4-Dihydroxybutan-2-one 4-phosphate => 6,7-Dimethyl-8-(D-ribityl)lumazine. 5-Amino-6-(1-D-ribitylamino)uracil + L-3,4-Dihydroxybutan-2-one 4-phosphate <=> 6,7-Dimethyl-8-(D-ribityl)lumazine + 2 H2O + Orthophosphate (R04457, EC 2.5.1.78). Catalysed by 6,7-dimethyl-8-ribityllumazine synthase: ribH (AB3N62_10645).
* Prenol => Dimethylallyl phosphate. Prenol + ATP <=> Dimethylallyl phosphate + ADP (R12897, EC 2.7.1.-). Catalysed by hydroxyethylthiazole kinase: thiM (AB3N62_13855).

Name of this pathway: Riboflavin metabolism - Leptospira mgodei
KEGG pathway lmgo00740
Class: Metabolism > Metabolism of cofactors and vitamins
